Pantothenate/CoA biosynthesis in Salinirubellus salinus ZS-35-S2

Genome GCF_025231485.1 (Euryarchaeota); 7 of 13 orthologous groups present.

- PanB, Ketopantoate hydroxymethyltransferase (COG0413; EC 2.1.2.11): N0B31_RS07385 (WP_260595226.1, 276 aa)
- PanE, Ketopantoate reductase (COG1893; EC 1.1.1.169): N0B31_RS18355 (WP_260593062.1, 296 aa)
- GadA, Aspartate 1-decarboxylase (COG0076; EC 4.1.1.11): N0B31_RS01285 (WP_260593955.1, 350 aa)
- aPPS, Archaeal pantothenate synthetase (pantoate--beta-alanine ligase, ADP-forming) (COG1701; EC 6.3.2.44): N0B31_RS01220 (WP_260593936.1, 249 aa)
- PoK, Archaeal pantoate kinase (COG1829; EC 2.7.1.169): N0B31_RS01215 (WP_260593934.1, 285 aa)
- CoaBC, Phosphopantothenoylcysteine synthetase (COG0452; EC 4.1.1.36;EC 6.3.2.5): N0B31_RS04755 (WP_260594698.1, 386 aa)
- CAB4, Phosphopantetheine adenylyltransferase (COG1019; EC 2.7.7.3): N0B31_RS05965 (WP_260594941.1, 168 aa)
Not found in this genome: PanD (COG0853), PanC (COG0414), CoaA (COG1072), PanK (COG5146), CoaD (COG0669), CoaE (COG0237)
